Organism: Chlorocebus sabaeus. Proteins placed by automatic annotation (unreviewed entries).

Member: alpha-1,3-mannosyl-glycoprotein 2-beta-N-acetylglucosaminyltransferase (EC 2.4.1.101). Genes: ENSCSAG00000019727.1 (A0A0D9SED3)
  N(4)-(alpha-D-Man-(1->3)-[alpha-D-Man-(1->3)-[alpha-D-Man-(1->6)]-alpha-D-Man-(1->6)]-beta-D-Man-(1->4)-beta-D-GlcNAc-(1->4)-beta-D-GlcNAc)-L-asparaginyl-[protein] (N-glucan mannose isomer 5A1,2) + UDP-N-acetyl-alpha-D-glucosamine = N(4)-{beta-D-GlcNAc-(1->2)-alpha-D-Man-(1->3)-[alpha-D-Man-(1->3)-[alpha-D-Man-(1->6)]-alpha-D-Man-(1->6)]-beta-D-Man-(1->4)-beta-D-GlcNAc-(1->4)-beta-D-GlcNAc}-L-asparaginyl-[protein] + UDP + H(+) [RHEA:11456]
Member: alpha-1,6-mannosyl-glycoprotein 2-beta-N-acetylglucosaminyltransferase (EC 2.4.1.143). Genes: ENSCSAG00000019406.1 (A0A0D9SDH5)
  an N(4)-{beta-D-GlcNAc-(1->2)-alpha-D-Man-(1->3)-[alpha-D-Man-(1->6)]-beta-D-Man-(1->4)-beta-D-GlcNAc-(1->4)-beta-D-GlcNAc}-L-asparaginyl-[protein] + UDP-N-acetyl-alpha-D-glucosamine = N(4)-{beta-D-GlcNAc-(1->2)-alpha-D-Man-(1->3)-[beta-D-GlcNAc-(1->2)-alpha-D-Man-(1->6)]-beta-D-Man-(1->4)-beta-D-GlcNAc-(1->4)-beta-D-GlcNAc}-L-asparaginyl-[protein] + UDP + H(+) [RHEA:12941]
Member: glycoprotein 6-alpha-L-fucosyltransferase (EC 2.4.1.68). Genes: ENSCSAG00000013417.1 (A0A0D9RLT6)
  N(4)-{beta-D-GlcNAc-(1->2)-alpha-D-Man-(1->3)-[beta-D-GlcNAc-(1->2)-alpha-D-Man-(1->6)]-beta-D-Man-(1->4)-beta-D-GlcNAc-(1->4)-beta-D-GlcNAc}-L-asparaginyl-[protein] + GDP-beta-L-fucose = an N(4)-{beta-D-GlcNAc-(1->2)-alpha-D-Man-(1->3)-[beta-D-GlcNAc-(1->2)-alpha-D-Man-(1->6)]-beta-D-Man-(1->4)-beta-D-GlcNAc-(1->4)-[alpha-L-Fuc-(1->6)]-beta-D-GlcNAc}-L-asparaginyl-[protein] + GDP + H(+) [RHEA:12985]
Member: UDP-N-acetylglucosamine--dolichyl-phosphate N-acetylglucosaminephosphotransferase (EC 2.7.8.15). Genes: ENSCSAG00000002531.1 (A0A0D9S3S3)
  a di-trans,poly-cis-dolichyl phosphate + UDP-N-acetyl-alpha-D-glucosamine = an N-acetyl-alpha-D-glucosaminyl-diphospho-di-trans,poly-cis-dolichol + UMP [RHEA:13289]
Member: dolichyldiphosphatase (EC 3.6.1.43). Genes: ENSCSAG00000014528.1 (A0A0D9RPW0)
  a di-trans,poly-cis-dolichyl diphosphate + H2O = a di-trans,poly-cis-dolichyl phosphate + phosphate + H(+) [RHEA:14385]
Member: xylosylprotein 4-beta-galactosyltransferase (EC 2.4.1.133). Genes: ENSCSAG00000008715.1 (A0A0D9R8N7)
  3-O-(beta-D-xylosyl)-L-seryl-[protein] + UDP-alpha-D-galactose = 3-O-(beta-D-galactosyl-(1->4)-beta-D-xylosyl)-L-seryl-[protein] + UDP + H(+) [RHEA:15297]
Member: N-acetylgalactosaminide beta-1,3-galactosyltransferase (EC 2.4.1.122). Genes: ENSCSAG00000013042.1 (A0A0D9RKT2)
  an N-acetyl-alpha-D-galactosaminyl derivative + UDP-alpha-D-galactose = a beta-D-galactosyl-(1->3)-N-acetyl-alpha-D-galactosaminyl derivative + UDP + H(+) [RHEA:15621]
  a 3-O-[N-acetyl-alpha-D-galactosaminyl]-L-seryl-[protein] + UDP-alpha-D-galactose = a 3-O-[beta-D-galactosyl-(1->3)-N-acetyl-alpha-D-galactosaminyl]-L-seryl-[protein] + UDP + H(+) [RHEA:56200]
  a 3-O-[N-acetyl-alpha-D-galactosaminyl]-L-threonyl-[protein] + UDP-alpha-D-galactose = a 3-O-[beta-D-galactosyl-(1->3)-N-acetyl-alpha-D-galactosaminyl]-L-threonyl-[protein] + UDP + H(+) [RHEA:56196]
Member: alpha-1,6-mannosyl-glycoprotein 6-beta-N-acetylglucosaminyltransferase (EC 2.4.1.155). Genes: ENSCSAG00000005125.1 (A0A0D9QYK7), ENSCSAG00000016433.1 (A0A0D9RV59)
  N(4)-{beta-D-GlcNAc-(1->2)-[beta-D-GlcNAc-(1->4)]-alpha-D-Man-(1->3)-[beta-D-GlcNAc-(1->2)-alpha-D-Man-(1->6)]-beta-D-Man-(1->4)-beta-D-GlcNAc-(1->4)-beta-D-GlcNAc}-L-asparaginyl-[protein] + UDP-N-acetyl-alpha-D-glucosamine = N(4)-{beta-D-GlcNAc-(1->2)-[beta-D-GlcNAc-(1->4)]-alpha-D-Man-(1->3)-[beta-D-GlcNAc-(1->2)-[beta-D-GlcNAc-(1->6)]-alpha-D-Man-(1->6)]-beta-D-Man-(1->4)-beta-D-GlcNAc-(1->4)-beta-D-GlcNAc}-L-asparaginyl-[protein] + UDP + H(+) [RHEA:16921]
Member: dolichyl-phosphate-mannose--protein mannosyltransferase (EC 2.4.1.109). Genes: ENSCSAG00000014870.1 (A0A0D9RQT8)
  a di-trans,poly-cis-dolichyl beta-D-mannosyl phosphate + L-seryl-[protein] = 3-O-(alpha-D-mannosyl)-L-seryl-[protein] + a di-trans,poly-cis-dolichyl phosphate + H(+) [RHEA:17377]
  a di-trans,poly-cis-dolichyl beta-D-mannosyl phosphate + L-threonyl-[protein] = 3-O-(alpha-D-mannosyl)-L-threonyl-[protein] + a di-trans,poly-cis-dolichyl phosphate + H(+) [RHEA:53396]
Member: N-acetyllactosamine synthase (EC 2.4.1.90). Genes: ENSCSAG00000007013.1 (A0A0D9R3V1), ENSCSAG00000009902.1 (A0A0D9RC00), ENSCSAG00000001193.1 (A0A0D9S7I2)
  N-acetyl-D-glucosamine + UDP-alpha-D-galactose = beta-D-galactosyl-(1->4)-N-acetyl-D-glucosamine + UDP + H(+) [RHEA:17745]
Member: N-acetyllactosamine synthase (EC 2.4.1.90); neolactotriaosylceramide beta-1,4-galactosyltransferase (EC 2.4.1.275); beta-N-acetylglucosaminylglycopeptide beta-1,4-galactosyltransferase (EC 2.4.1.38). Genes: ENSCSAG00000002656.1 (A0A0D9S3E9)
  N-acetyl-D-glucosamine + UDP-alpha-D-galactose = beta-D-galactosyl-(1->4)-N-acetyl-D-glucosamine + UDP + H(+) [RHEA:17745]
  a beta-D-GlcNAc-(1->3)-beta-D-Gal-(1->4)-beta-D-Glc-(1<->1)-Cer(d18:1(4E)) + UDP-alpha-D-galactose = a neolactoside nLc4Cer(d18:1(4E)) + UDP + H(+) [RHEA:31499]
  an N-acetyl-beta-D-glucosaminyl derivative + UDP-alpha-D-galactose = a beta-D-galactosyl-(1->4)-N-acetyl-beta-D-glucosaminyl derivative + UDP + H(+) [RHEA:22932]
  a neolactoside IV(3)-beta-GlcNAc-nLc4Cer + UDP-alpha-D-galactose = a neolactoside nLc6Cer + UDP + H(+) [RHEA:62548]
  a beta-D-glucosylceramide + UDP-alpha-D-galactose = a beta-D-galactosyl-(1->4)-beta-D-glucosyl-(1<->1)-ceramide + UDP + H(+) [RHEA:62552]
Member: N-acetylglucosaminyl-proteoglycan 4-beta-glucuronosyltransferase (EC 2.4.1.225). Genes: EXT1 (A0A0D9REQ0)
  3-O-{alpha-D-GlcNAc-[(1->4)-beta-D-GlcA-(1->4)-alpha-D-GlcNAc](n)-(1->4)-beta-D-GlcA-(1->3)-beta-D-Gal-(1->3)-beta-D-Gal-(1->4)-beta-D-Xyl}-L-seryl-[protein] + UDP-alpha-D-glucuronate = 3-O-{[(1->4)-beta-D-GlcA-(1->4)-alpha-D-GlcNAc](n+1)-(1->4)-beta-D-GlcA-(1->3)-beta-D-Gal-(1->3)-beta-D-Gal-(1->4)-beta-D-Xyl}-L-seryl-[protein] + UDP + H(+) [RHEA:20908]
Member: dolichyl-phosphate beta-D-mannosyltransferase (EC 2.4.1.83). Genes: ENSCSAG00000015216.1 (A0A0D9RRS5)
  a di-trans,poly-cis-dolichyl phosphate + GDP-alpha-D-mannose = a di-trans,poly-cis-dolichyl beta-D-mannosyl phosphate + GDP [RHEA:21184]
Member: dolichyl-diphosphooligosaccharide--protein glycotransferase (EC 2.4.99.18). Genes: ENSCSAG00000009633.1 (A0A0D9RB92), ENSCSAG00000002298.1 (A0A0D9S4F1)
  a di-trans,poly-cis-dolichyl diphosphooligosaccharide + L-asparaginyl-[protein] = N(4)-(oligosaccharide-(1->4)-N-acetyl-beta-D-glucosaminyl-(1->4)-N-acetyl-beta-D-glucosaminyl)-L-asparaginyl-[protein] + a di-trans,poly-cis-dolichyl diphosphate + H(+) [RHEA:22980]
Member: polypeptide N-acetylgalactosaminyltransferase (EC 2.4.1.41). Genes: ENSCSAG00000015977.1 (A0A0D9RTW4), ENSCSAG00000017910.1 (A0A0D9RZ91)
  L-seryl-[protein] + UDP-N-acetyl-alpha-D-galactosamine = a 3-O-[N-acetyl-alpha-D-galactosaminyl]-L-seryl-[protein] + UDP + H(+) [RHEA:23956]
Member: galactosylgalactosylxylosylprotein 3-beta-glucuronosyltransferase (EC 2.4.1.135). Genes: ENSCSAG00000006625.1 (A0A0D9R2S2), ENSCSAG00000013881.1 (A0A0D9RN41), ENSCSAG00000002100.1 (A0A0D9S4Z5)
  3-O-(beta-D-galactosyl-(1->3)-beta-D-galactosyl-(1->4)-beta-D-xylosyl)-L-seryl-[protein] + UDP-alpha-D-glucuronate = 3-O-(beta-D-GlcA-(1->3)-beta-D-Gal-(1->3)-beta-D-Gal-(1->4)-beta-D-Xyl)-L-seryl-[protein] + UDP + H(+) [RHEA:24168]
Member: GDP-Man:Man1GlcNAc2-PP-dolichol alpha-1,3-mannosyltransferase (EC 2.4.1.132); GDP-Man:Man2GlcNAc2-PP-dolichol alpha-1,6-mannosyltransferase (EC 2.4.1.257). Genes: ENSCSAG00000011078.1 (A0A0D9RFA4)
  a beta-D-Man-(1->4)-beta-D-GlcNAc-(1->4)-alpha-D-GlcNAc-diphospho-di-trans,poly-cis-dolichol + GDP-alpha-D-mannose = an alpha-D-Man-(1->3)-beta-D-Man-(1->4)-beta-D-GlcNAc-(1->4)-alpha-D-GlcNAc-diphospho-di-trans,poly-cis-dolichol + GDP + H(+) [RHEA:29515]
  an alpha-D-Man-(1->3)-beta-D-Man-(1->4)-beta-D-GlcNAc-(1->4)-alpha-D-GlcNAc-diphospho-di-trans,poly-cis-dolichol + GDP-alpha-D-mannose = an alpha-D-Man-(1->3)-[alpha-D-Man-(1->6)]-beta-D-Man-(1->4)-beta-D-GlcNAc-(1->4)-alpha-D-GlcNAc-diphospho-di-trans,poly-cis-dolichol + GDP + H(+) [RHEA:29519]
  a beta-D-Man-(1->4)-beta-D-GlcNAc-(1->4)-alpha-D-GlcNAc-diphospho-di-trans,poly-cis-dolichol + GDP-alpha-D-mannose = an alpha-D-Man-(1->6)-beta-D-Man-(1->4)-beta-D-GlcNAc-(1->4)-alpha-D-GlcNAc-diphospho-di-trans,poly-cis-dolichol + GDP + H(+) [RHEA:79023]
  an alpha-D-Man-(1->6)-beta-D-Man-(1->4)-beta-D-GlcNAc-(1->4)-alpha-D-GlcNAc-diphospho-di-trans,poly-cis-dolichol + GDP-alpha-D-mannose = an alpha-D-Man-(1->3)-[alpha-D-Man-(1->6)]-beta-D-Man-(1->4)-beta-D-GlcNAc-(1->4)-alpha-D-GlcNAc-diphospho-di-trans,poly-cis-dolichol + GDP + H(+) [RHEA:79027]
Member: GDP-Man:Man3GlcNAc2-PP-dolichol alpha-1,2-mannosyltransferase (EC 2.4.1.131). Genes: ENSCSAG00000017681.1 (A0A0D9RYL5)
  an alpha-D-Man-(1->3)-[alpha-D-Man-(1->6)]-beta-D-Man-(1->4)-beta-D-GlcNAc-(1->4)-alpha-D-GlcNAc-diphospho-di-trans,poly-cis-dolichol + 2 GDP-alpha-D-mannose = an alpha-D-Man-(1->2)-alpha-D-Man-(1->2)-alpha-D-Man-(1->3)-[alpha-D-Man-(1->6)]-beta-D-Man-(1->4)-beta-D-GlcNAc-(1->4)-alpha-D-GlcNAc-diphospho-di-trans,poly-cis-dolichol + 2 GDP + 2 H(+) [RHEA:29523]
Member: dolichyl-P-Man:Man5GlcNAc2-PP-dolichol alpha-1,3-mannosyltransferase (EC 2.4.1.258). Genes: ENSCSAG00000013667.1 (A0A0D9RMG2)
  an alpha-D-Man-(1->2)-alpha-D-Man-(1->2)-alpha-D-Man-(1->3)-[alpha-D-Man-(1->6)]-beta-D-Man-(1->4)-beta-D-GlcNAc-(1->4)-alpha-D-GlcNAc-diphospho-di-trans,poly-cis-dolichol + a di-trans,poly-cis-dolichyl beta-D-mannosyl phosphate = an alpha-D-Man-(1->2)-alpha-D-Man-(1->2)-alpha-D-Man-(1->3)-[alpha-D-Man-(1->3)-alpha-D-Man-(1->6)]-beta-D-Man-(1->4)-beta-D-GlcNAc-(1->4)-alpha-D-GlcNAc-diphospho-di-trans,poly-cis-dolichol + a di-trans,poly-cis-dolichyl phosphate + H(+) [RHEA:29527]
Member: dolichyl-P-Man:Man7GlcNAc2-PP-dolichol alpha-1,6-mannosyltransferase (EC 2.4.1.260). Genes: ENSCSAG00000005114.1 (A0A0D9QYJ7)
  an alpha-D-Man-(1->2)-alpha-D-Man-(1->2)-alpha-D-Man-(1->3)-[alpha-D-Man-(1->2)-alpha-D-Man-(1->3)-alpha-D-Man-(1->6)]-beta-D-Man-(1->4)-beta-D-GlcNAc-(1->4)-alpha-D-GlcNAc-diphospho-di-trans,poly-cis-dolichol + a di-trans,poly-cis-dolichyl beta-D-mannosyl phosphate = an alpha-D-Man-(1->2)-alpha-D-Man-(1->2)-alpha-D-Man-(1->3)-[alpha-D-Man-(1->2)-alpha-D-Man-(1->3)-[alpha-D-Man-(1->6)]-alpha-D-Man-(1->6)]-beta-D-Man-(1->4)-beta-D-GlcNAc-(1->4)-alpha-D-GlcNAc-diphospho-di-trans,poly-cis-dolichol + a di-trans,poly-cis-dolichyl phosphate + H(+) [RHEA:29535]
Member: dolichyl-P-Glc:Man9GlcNAc2-PP-dolichol alpha-1,3-glucosyltransferase (EC 2.4.1.267). Genes: ENSCSAG00000001343.1 (A0A0D9S735)
  an alpha-D-Man-(1->2)-alpha-D-Man-(1->2)-alpha-D-Man-(1->3)-[alpha-D-Man-(1->2)-alpha-D-Man-(1->3)-[alpha-D-Man-(1->2)-alpha-D-Man-(1->6)]-alpha-D-Man-(1->6)]-beta-D-Man-(1->4)-beta-D-GlcNAc-(1->4)-alpha-D-GlcNAc-diphospho-di-trans,poly-cis-dolichol + a di-trans,poly-cis-dolichyl beta-D-glucosyl phosphate = an alpha-D-Glc-(1->3)-alpha-D-Man-(1->2)-alpha-D-Man-(1->2)-alpha-D-Man-(1->3)-[alpha-D-Man-(1->2)-alpha-D-Man-(1->3)-[alpha-D-Man-(1->2)-alpha-D-Man-(1->6)]-alpha-D-Man-(1->6)]-beta-D-Man-(1->4)-beta-D-GlcNAc-(1->4)-alpha-D-GlcNAc-diphospho-di-trans,poly-cis-dolichol + a di-trans,poly-cis-dolichyl phosphate + H(+) [RHEA:30635]
Member: glucosylceramide beta-1,4-galactosyltransferase (EC 2.4.1.274). Genes: ENSCSAG00000015018.1 (A0A0D9RR85), ENSCSAG00000017864.1 (A0A0D9RZ45)
  a beta-D-glucosyl-(1<->1')-N-acylsphing-4-enine + UDP-alpha-D-galactose = a beta-D-Gal-(1->4)-beta-D-Glc-(1<->1)-Cer(d18:1(4E)) + UDP + H(+) [RHEA:31495]
Member. Genes: ENSCSAG00000008196.1 (A0A0D9R765)
  3-O-[beta-D-Xyl-(1->4)-Rib-ol-P-Rib-ol-P-3-beta-D-GalNAc-(1->3)-beta-D-GlcNAc-(1->4)-(O-6-P-alpha-D-Man)]-Thr-[protein] + UDP-alpha-D-glucuronate = 3-O-[beta-D-GlcA-(1->3)-beta-D-Xyl-(1->4)-Rib-ol-P-Rib-ol-P-3-beta-D-GalNAc-(1->3)-beta-D-GlcNAc-(1->4)-(O-6-P-alpha-D-Man)]-Thr-[protein] + UDP + H(+) [RHEA:46860]
Member. Genes: ENSCSAG00000019641.1 (A0A0D9SE48)
  a ganglioside GM1 + GDP-beta-L-fucose = a ganglioside Fuc-GM1 + GDP + H(+) [RHEA:48292]
Member: type 1 galactoside alpha-(1,2)-fucosyltransferase (EC 2.4.1.69); type 2 galactoside alpha-(1,2)-fucosyltransferase (EC 2.4.1.344). Genes: FUT2 (O77712)
  a ganglioside GM1 + GDP-beta-L-fucose = a ganglioside Fuc-GM1 + GDP + H(+) [RHEA:48292]
  a beta-D-Gal-(1->3)-beta-D-GlcNAc-(1->3)-beta-D-Gal-(1->4)-beta-D-Glc-(1<->1')-Cer(d18:1(4E)) + GDP-beta-L-fucose = alpha-L-fucosyl-(1->2)- beta-D-galactosyl-(1->3)-N-acetyl-beta-D-glucosaminyl-(1->3)-beta-D-galactosyl-(1->4)-beta-D-glucosyl-(1<->1')-N-acylsphing-4-enine + GDP + H(+) [RHEA:32175]
  a neolactoside nLc4Cer(d18:1(4E)) + GDP-beta-L-fucose = a neolactoside IV(2)-alpha-Fuc-nLc4Cer(d18:1(4E)) + GDP + H(+) [RHEA:48304]
  a beta-D-galactosyl-(1->4)-N-acetyl-beta-D-glucosaminyl derivative + GDP-beta-L-fucose = an alpha-L-Fuc-(1->2)-beta-D-Gal-(1->4)-beta-D-GlcNAc derivative + GDP + H(+) [RHEA:50668]
  a ganglioside GA1 + GDP-beta-L-fucose = a ganglioside Fuc-GA1 + GDP + H(+) [RHEA:48320]
  beta-D-galactosyl-(1->3)-N-acetyl-D-galactosamine + GDP-beta-L-fucose = alpha-L-fucosyl-(1->2)-beta-D-galactosyl-(1->3)-N-acetyl-D-galactosamine + GDP + H(+) [RHEA:62964]
  a neolactoside nLc4Cer + GDP-beta-L-fucose = a neolactoside IV(2)-alpha-Fuc-nLc4Cer + GDP + H(+) [RHEA:48800]
  a beta-D-galactosyl-(1->3)-N-acetyl-beta-D-glucosaminyl derivative + GDP-beta-L-fucose = an alpha-L-Fuc-(1->2)-beta-D-Gal-(1->3)-beta-D-GlcNAc derivative + GDP + H(+) [RHEA:50664]
  a lactoside III(4)-a-Fuc-Lc4Cer + GDP-beta-L-fucose = a lactoside IV(2),III(4)-a-[Fuc]2-Lc4Cer + GDP + H(+) [RHEA:62616]
  a globoside GalGb4Cer (d18:1(4E)) + GDP-beta-L-fucose = a globoside Globo-H (d18:1(4E)) + GDP + H(+) [RHEA:42044]
  a ganglioside GD1b + GDP-beta-L-fucose = a ganglioside Fuc-GD1b + GDP + H(+) [RHEA:48324]
  a ganglioside GM1 (d18:1(4E)) + GDP-beta-L-fucose = a ganglioside Fuc-GM1 (d18:1(4E)) + GDP + H(+) [RHEA:42040]
  Lc4Cer + GDP-beta-L-fucose = alpha-L-fucosyl-(1->2)-beta-D-galactosyl-(1->3)-N-acetyl-beta-D-glucosaminyl-(1->3)-beta-D-galactosyl-(1->4)-beta-D-glucosyl-(1<->1')-ceramide + GDP + H(+) [RHEA:48792]
Member: type 1 galactoside alpha-(1,2)-fucosyltransferase (EC 2.4.1.69); type 2 galactoside alpha-(1,2)-fucosyltransferase (EC 2.4.1.344). Genes: ENSCSAG00000019643.1 (A0A0D9SE50)
  a ganglioside GM1 + GDP-beta-L-fucose = a ganglioside Fuc-GM1 + GDP + H(+) [RHEA:48292]
  a beta-D-Gal-(1->3)-beta-D-GlcNAc-(1->3)-beta-D-Gal-(1->4)-beta-D-Glc-(1<->1')-Cer(d18:1(4E)) + GDP-beta-L-fucose = alpha-L-fucosyl-(1->2)- beta-D-galactosyl-(1->3)-N-acetyl-beta-D-glucosaminyl-(1->3)-beta-D-galactosyl-(1->4)-beta-D-glucosyl-(1<->1')-N-acylsphing-4-enine + GDP + H(+) [RHEA:32175]
  a neolactoside nLc4Cer(d18:1(4E)) + GDP-beta-L-fucose = a neolactoside IV(2)-alpha-Fuc-nLc4Cer(d18:1(4E)) + GDP + H(+) [RHEA:48304]
  beta-D-galactosyl-(1->3)-N-acetyl-D-galactosamine + GDP-beta-L-fucose = alpha-L-fucosyl-(1->2)-beta-D-galactosyl-(1->3)-N-acetyl-D-galactosamine + GDP + H(+) [RHEA:62964]
  a beta-D-galactosyl-(1->4)-N-acetyl-beta-D-glucosaminyl derivative + GDP-beta-L-fucose = an alpha-L-Fuc-(1->2)-beta-D-Gal-(1->4)-beta-D-GlcNAc derivative + GDP + H(+) [RHEA:50668]
  a ganglioside GA1 + GDP-beta-L-fucose = a ganglioside Fuc-GA1 + GDP + H(+) [RHEA:48320]
Member: type 1 galactoside alpha-(1,2)-fucosyltransferase (EC 2.4.1.69); type 2 galactoside alpha-(1,2)-fucosyltransferase (EC 2.4.1.344). Genes: ENSCSAG00000019642.1 (A0A0D9SE49)
  a ganglioside GM1 + GDP-beta-L-fucose = a ganglioside Fuc-GM1 + GDP + H(+) [RHEA:48292]
  beta-D-galactosyl-(1->3)-N-acetyl-D-galactosamine + GDP-beta-L-fucose = alpha-L-fucosyl-(1->2)-beta-D-galactosyl-(1->3)-N-acetyl-D-galactosamine + GDP + H(+) [RHEA:62964]
  a beta-D-Gal-(1->3)-beta-D-GlcNAc-(1->3)-beta-D-Gal-(1->4)-beta-D-Glc-(1<->1')-Cer(d18:1(4E)) + GDP-beta-L-fucose = alpha-L-fucosyl-(1->2)- beta-D-galactosyl-(1->3)-N-acetyl-beta-D-glucosaminyl-(1->3)-beta-D-galactosyl-(1->4)-beta-D-glucosyl-(1<->1')-N-acylsphing-4-enine + GDP + H(+) [RHEA:32175]
  a beta-D-galactosyl-(1->4)-N-acetyl-beta-D-glucosaminyl derivative + GDP-beta-L-fucose = an alpha-L-Fuc-(1->2)-beta-D-Gal-(1->4)-beta-D-GlcNAc derivative + GDP + H(+) [RHEA:50668]
  a ganglioside GA1 + GDP-beta-L-fucose = a ganglioside Fuc-GA1 + GDP + H(+) [RHEA:48320]
  a neolactoside nLc4Cer(d18:1(4E)) + GDP-beta-L-fucose = a neolactoside IV(2)-alpha-Fuc-nLc4Cer(d18:1(4E)) + GDP + H(+) [RHEA:48304]
  Lc4Cer + GDP-beta-L-fucose = alpha-L-fucosyl-(1->2)-beta-D-galactosyl-(1->3)-N-acetyl-beta-D-glucosaminyl-(1->3)-beta-D-galactosyl-(1->4)-beta-D-glucosyl-(1<->1')-ceramide + GDP + H(+) [RHEA:48792]
  a neolactoside nLc4Cer + GDP-beta-L-fucose = a neolactoside IV(2)-alpha-Fuc-nLc4Cer + GDP + H(+) [RHEA:48800]
  a globoside GalGb4Cer (d18:1(4E)) + GDP-beta-L-fucose = a globoside Globo-H (d18:1(4E)) + GDP + H(+) [RHEA:42044]
  a ganglioside GD1b + GDP-beta-L-fucose = a ganglioside Fuc-GD1b + GDP + H(+) [RHEA:48324]
  a ganglioside GM1 (d18:1(4E)) + GDP-beta-L-fucose = a ganglioside Fuc-GM1 (d18:1(4E)) + GDP + H(+) [RHEA:42040]
  a beta-D-galactosyl-(1->3)-N-acetyl-beta-D-glucosaminyl derivative + GDP-beta-L-fucose = an alpha-L-Fuc-(1->2)-beta-D-Gal-(1->3)-beta-D-GlcNAc derivative + GDP + H(+) [RHEA:50664]
  a lactoside III(4)-a-Fuc-Lc4Cer + GDP-beta-L-fucose = a lactoside IV(2),III(4)-a-[Fuc]2-Lc4Cer + GDP + H(+) [RHEA:62616]
Member: polypeptide N-acetylgalactosaminyltransferase (EC 2.4.1.41). Genes: ENSCSAG00000005887.1 (A0A0D9R0P7), ENSCSAG00000006587.1 (A0A0D9R2N7), ENSCSAG00000010086.1 (A0A0D9RCG5), ENSCSAG00000010590.1 (A0A0D9RDX9), ENSCSAG00000010818.1 (A0A0D9REK2), ENSCSAG00000011050.1 (A0A0D9RF80), ENSCSAG00000011213.1 (A0A0D9RFG9), ENSCSAG00000013076.1 (A0A0D9RKW1), ENSCSAG00000015460.1 (A0A0D9RSF9), ENSCSAG00000015950.1 (A0A0D9RTT0), ENSCSAG00000018272.1 (A0A0D9S098), ENSCSAG00000003102.1 (A0A0D9S250), ENSCSAG00000003101.1 (A0A0D9S251), ENSCSAG00000001863.1 (A0A0D9S5M9)
  L-threonyl-[protein] + UDP-N-acetyl-alpha-D-galactosamine = a 3-O-[N-acetyl-alpha-D-galactosaminyl]-L-threonyl-[protein] + UDP + H(+) [RHEA:52424]
  L-seryl-[protein] + UDP-N-acetyl-alpha-D-galactosamine = a 3-O-[N-acetyl-alpha-D-galactosaminyl]-L-seryl-[protein] + UDP + H(+) [RHEA:23956]
Member: ditrans,polycis-polyprenyl diphosphate synthase [(2E,6E)-farnesyl diphosphate specific] (EC 2.5.1.87). Genes: ENSCSAG00000016053.1 (A0A0D9RU40)
  n isopentenyl diphosphate + (2E,6E)-farnesyl diphosphate = a di-trans,poly-cis-polyprenyl diphosphate + n diphosphate [RHEA:53008]
Member: dolichyl-phosphate-mannose--protein mannosyltransferase (EC 2.4.1.109). Genes: ENSCSAG00000011826.1 (A0A0D9RHD0)
  a di-trans,poly-cis-dolichyl beta-D-mannosyl phosphate + L-threonyl-[protein] = 3-O-(alpha-D-mannosyl)-L-threonyl-[protein] + a di-trans,poly-cis-dolichyl phosphate + H(+) [RHEA:53396]
  a di-trans,poly-cis-dolichyl beta-D-mannosyl phosphate + L-seryl-[protein] = 3-O-(alpha-D-mannosyl)-L-seryl-[protein] + a di-trans,poly-cis-dolichyl phosphate + H(+) [RHEA:17377]
Member: D-ribitol-5-phosphate cytidylyltransferase (EC 2.7.7.40). Genes: ENSCSAG00000013420.1 (A0A0D9RLT9)
  D-ribulose 5-phosphate + CTP + H(+) = CDP-D-ribulose + diphosphate [RHEA:53612]
  D-ribitol 5-phosphate + CTP + H(+) = CDP-L-ribitol + diphosphate [RHEA:12456]
  D-ribose 5-phosphate + CTP + H(+) = CDP-D-ribose + diphosphate [RHEA:53872]
Member. Genes: ENSCSAG00000001227.1 (A0A0D9S7E8)
  3-O-(alpha-D-mannosyl)-L-threonyl-[protein] + UDP-N-acetyl-alpha-D-glucosamine = 3-O-(N-acetyl-beta-D-glucosaminyl-(1->2)-alpha-D-mannosyl)-L-threonyl-[protein] + UDP + H(+) [RHEA:54128]
Member. Genes: ENSCSAG00000019683.1 (A0A0D9SE90)
  an N-acetyl-alpha-neuraminyl-(2->3)-beta-D-galactosyl-(1->4)-N-acetyl-beta-D-glucosaminyl derivative + GDP-beta-L-fucose = an alpha-Neu5Ac-(2->3)-beta-D-Gal-(1->4)-[alpha-L-Fuc-(1->3)]-beta-D-GlcNAc derivative + GDP + H(+) [RHEA:56076]
Member: 4-galactosyl-N-acetylglucosaminide 3-alpha-L-fucosyltransferase (EC 2.4.1.152). Genes: ENSCSAG00000000191.1 (A0A0D9SAB5)
  an N-acetyl-alpha-neuraminyl-(2->3)-beta-D-galactosyl-(1->4)-N-acetyl-beta-D-glucosaminyl derivative + GDP-beta-L-fucose = an alpha-Neu5Ac-(2->3)-beta-D-Gal-(1->4)-[alpha-L-Fuc-(1->3)]-beta-D-GlcNAc derivative + GDP + H(+) [RHEA:56076]
  a beta-D-galactosyl-(1->4)-N-acetyl-beta-D-glucosaminyl derivative + GDP-beta-L-fucose = a beta-D-galactosyl-(1->4)-[alpha-L-fucosyl-(1->3)]-N-acetyl-beta-D-glucosaminyl derivative + GDP + H(+) [RHEA:14257]
  a neolactoside nLc4Cer + GDP-beta-L-fucose = a neolactoside III(3)-alpha-Fuc-nLc4Cer + GDP + H(+) [RHEA:48376]
  an alpha-Neu5Ac-(2->3)-beta-D-Gal-(1->4)-beta-D-GlcNAc-(1->3)-beta-D-Gal-(1->4)-beta-D-GlcNAc derivative + GDP-beta-L-fucose = an alpha-Neu5Ac-(2->3)-beta-D-Gal-(1->4)-beta-D-GlcNAc-(1->3)-beta-D-Gal-(1->4)-[alpha-L-Fuc-(1->3)]-beta-D-GlcNAc derivative + GDP + H(+) [RHEA:68044]
  alpha-D-galactosyl-(1->3)-beta-D-galactosyl-(1->4)-N-acetyl-beta-D-glucosaminyl-(1->3)-beta-D-galactosyl-(1->4)-beta-D-glucosyl-(1<->1')-ceramide + GDP-beta-L-fucose = a neolactoside IV(3)-alpha-Gal,III(3)-alpha-Fuc-nLc4Cer + GDP + H(+) [RHEA:48380]
  beta-D-Gal-(1->4)-beta-D-GlcNAc-(1->3)-beta-D-Gal-(1->4)-D-Glc + GDP-beta-L-fucose = beta-D-Gal-(1->4)-[alpha-L-Fuc-(1->3)]-beta-D-GlcNAc-(1->3)-beta-D-Gal-(1->4)-D-Glc + GDP + H(+) [RHEA:77187]
  an alpha-L-Fuc-(1->2)-beta-D-Gal-(1->4)-beta-D-GlcNAc derivative + GDP-beta-L-fucose = an alpha-L-Fuc-(1->2)-beta-D-Gal-(1->4)-[alpha-L-Fuc-(1->3)]-beta-D-GlcNAc derivative + GDP + H(+) [RHEA:77191]
  alpha-N-glycoloylneuraminosyl-(2->3)-beta-D-galactosyl-(1->4)-N-acetyl-beta-D-glucosaminyl-(1->3)-beta-D-galactosyl-(1->4)-N-acetyl-beta-D-glucosaminyl-(1->3)-beta-D-galactosyl-(1->4)-beta-D-glucosyl-(1<->1')-ceramide + GDP-beta-L-fucose = alpha-N-glycoloylneuraminosyl-(2->3)-beta-D-galactosyl-(1->4)-N-acetyl-beta-D-glucosaminyl-(1->3)-beta-D-galactosyl-(1->4)-[alpha-L-fucosyl-(1->3)]-N-acetyl-beta-D-glucosaminyl-(1->3)-beta-D-galactosyl-(1->4)-beta-D-glucosyl-(1<->1')-ceramide + GDP + H(+) [RHEA:48388]
Member: 4-galactosyl-N-acetylglucosaminide 3-alpha-L-fucosyltransferase (EC 2.4.1.152); 3-galactosyl-N-acetylglucosaminide 4-alpha-L-fucosyltransferase (EC 2.4.1.65). Genes: ENSCSAG00000018822.1 (A0A0D9SBV2)
  an N-acetyl-alpha-neuraminyl-(2->3)-beta-D-galactosyl-(1->4)-N-acetyl-beta-D-glucosaminyl derivative + GDP-beta-L-fucose = an alpha-Neu5Ac-(2->3)-beta-D-Gal-(1->4)-[alpha-L-Fuc-(1->3)]-beta-D-GlcNAc derivative + GDP + H(+) [RHEA:56076]
  a beta-D-galactosyl-(1->4)-N-acetyl-beta-D-glucosaminyl derivative + GDP-beta-L-fucose = a beta-D-galactosyl-(1->4)-[alpha-L-fucosyl-(1->3)]-N-acetyl-beta-D-glucosaminyl derivative + GDP + H(+) [RHEA:14257]
  an alpha-Neu5Ac-(2->3)-beta-D-Gal-(1->4)-beta-D-GlcNAc-(1->3)-beta-D-Gal-(1->4)-[alpha-L-Fuc-(1->3)]-beta-D-GlcNAc derivative + GDP-beta-L-fucose = an alpha-Neu5Ac-(2->3)-beta-D-Gal-(1->4)-[alpha-L-Fuc-(1->3)]-beta-D-GlcNAc-(1->3)-beta-D-Gal-(1->4)-[alpha-L-Fuc-(1->3)]-beta-D-GlcNAc derivative + GDP + H(+) [RHEA:52864]
  beta-D-galactosyl-(1->4)-N-acetyl-D-glucosamine + GDP-beta-L-fucose = beta-D-galactosyl-(1->4)-[alpha-L-fucosyl-(1->3)]-N-acetyl-D-glucosamine + GDP + H(+) [RHEA:62824]
  a neolactoside nLc4Cer + GDP-beta-L-fucose = a neolactoside III(3)-alpha-Fuc-nLc4Cer + GDP + H(+) [RHEA:48376]
  a beta-D-galactosyl-(1->3)-N-acetyl-beta-D-glucosaminyl derivative + GDP-beta-L-fucose = a beta-D-galactosyl-(1->3)-[alpha-L-fucosyl-(1->4)]-N-acetyl-beta-D-glucosaminyl derivative + GDP + H(+) [RHEA:23628]
  a neolactoside nLc6Cer + GDP-beta-L-fucose = beta-D-galactosyl-(1->4)-N-acetyl-beta-D-glucosaminyl-(1->3)-beta-D-galactosyl-(1->4)-[alpha-L-fucosyl-(1->3)]-N-acetyl-beta-D-glucosaminyl-(1->3)-beta-D-galactosyl-(1->4)-beta-D-glucosyl-(1<->1')-ceramide + GDP + H(+) [RHEA:48364]
  alpha-L-Fuc-(1->2)-beta-D-Gal-(1->4)-D-GlcNAc + GDP-beta-L-fucose = alpha-L-Fuc-(1->2)-beta-D-Gal-(1->4)-[alpha-L-Fuc-(1->3)]-D-GlcNAc + GDP + H(+) [RHEA:62900]
  an alpha-Neu5Ac-(2->3)-beta-D-Gal-(1->3)-D-GlcNAc derivative + GDP-beta-L-fucose = an alpha-Neu5Ac-(2->3)-beta-D-Gal-(1->3)-[alpha-L-Fuc-(1->4)]-beta-D-GlcNAc derivative + GDP + H(+) [RHEA:62904]
  N-acetyl-alpha-neuraminosyl-(2->3)-beta-D-galactosyl-(1->4)-N-acetyl-beta-D-glucosamine + GDP-beta-L-fucose = N-acetyl-alpha-neuraminosyl-(2->3)-beta-D-galactosyl-(1->4)-[alpha-L-fucosyl-(1->3)]-N-acetyl-beta-D-glucosamine + GDP + H(+) [RHEA:62836]
  a neolactoside VI(3)-alpha-NeuNAc-nLc6Cer + GDP-beta-L-fucose = a neolactoside VI(3)-alpha-NeuAc,III(3)-alphaFuc-nLc6Cer + GDP + H(+) [RHEA:48352]
  a neolactoside nLc4Cer(d18:1(4E)) + GDP-beta-L-fucose = a neolactoside III(3)-alpha-Fuc-nLc4Cer(d18:1(4E)) + GDP + H(+) [RHEA:48332]
  a neolactoside nLc6Cer(d18:1(4E)) + GDP-beta-L-fucose = a neolactoside III(3)-alpha-Fuc-nLc6Cer(d18:1(4E)) + GDP + H(+) [RHEA:48336]
Member: 4-galactosyl-N-acetylglucosaminide 3-alpha-L-fucosyltransferase (EC 2.4.1.152); 3-galactosyl-N-acetylglucosaminide 4-alpha-L-fucosyltransferase (EC 2.4.1.65). Genes: ENSCSAG00000009812.1 (A0A0D9RBR5)
  an N-acetyl-alpha-neuraminyl-(2->3)-beta-D-galactosyl-(1->4)-N-acetyl-beta-D-glucosaminyl derivative + GDP-beta-L-fucose = an alpha-Neu5Ac-(2->3)-beta-D-Gal-(1->4)-[alpha-L-Fuc-(1->3)]-beta-D-GlcNAc derivative + GDP + H(+) [RHEA:56076]
  a beta-D-galactosyl-(1->4)-N-acetyl-beta-D-glucosaminyl derivative + GDP-beta-L-fucose = a beta-D-galactosyl-(1->4)-[alpha-L-fucosyl-(1->3)]-N-acetyl-beta-D-glucosaminyl derivative + GDP + H(+) [RHEA:14257]
  an alpha-Neu5Ac-(2->3)-beta-D-Gal-(1->4)-beta-D-GlcNAc-(1->3)-beta-D-Gal-(1->4)-[alpha-L-Fuc-(1->3)]-beta-D-GlcNAc derivative + GDP-beta-L-fucose = an alpha-Neu5Ac-(2->3)-beta-D-Gal-(1->4)-[alpha-L-Fuc-(1->3)]-beta-D-GlcNAc-(1->3)-beta-D-Gal-(1->4)-[alpha-L-Fuc-(1->3)]-beta-D-GlcNAc derivative + GDP + H(+) [RHEA:52864]
  beta-D-galactosyl-(1->4)-N-acetyl-D-glucosamine + GDP-beta-L-fucose = beta-D-galactosyl-(1->4)-[alpha-L-fucosyl-(1->3)]-N-acetyl-D-glucosamine + GDP + H(+) [RHEA:62824]
  a neolactoside nLc4Cer + GDP-beta-L-fucose = a neolactoside III(3)-alpha-Fuc-nLc4Cer + GDP + H(+) [RHEA:48376]
  a beta-D-galactosyl-(1->3)-N-acetyl-beta-D-glucosaminyl derivative + GDP-beta-L-fucose = a beta-D-galactosyl-(1->3)-[alpha-L-fucosyl-(1->4)]-N-acetyl-beta-D-glucosaminyl derivative + GDP + H(+) [RHEA:23628]
  an alpha-Neu5Ac-(2->3)-beta-D-Gal-(1->3)-D-GlcNAc derivative + GDP-beta-L-fucose = an alpha-Neu5Ac-(2->3)-beta-D-Gal-(1->3)-[alpha-L-Fuc-(1->4)]-beta-D-GlcNAc derivative + GDP + H(+) [RHEA:62904]
  alpha-L-Fuc-(1->2)-beta-D-Gal-(1->4)-D-GlcNAc + GDP-beta-L-fucose = alpha-L-Fuc-(1->2)-beta-D-Gal-(1->4)-[alpha-L-Fuc-(1->3)]-D-GlcNAc + GDP + H(+) [RHEA:62900]
  a neolactoside nLc6Cer + GDP-beta-L-fucose = beta-D-galactosyl-(1->4)-N-acetyl-beta-D-glucosaminyl-(1->3)-beta-D-galactosyl-(1->4)-[alpha-L-fucosyl-(1->3)]-N-acetyl-beta-D-glucosaminyl-(1->3)-beta-D-galactosyl-(1->4)-beta-D-glucosyl-(1<->1')-ceramide + GDP + H(+) [RHEA:48364]
  N-acetyl-alpha-neuraminosyl-(2->3)-beta-D-galactosyl-(1->4)-N-acetyl-beta-D-glucosamine + GDP-beta-L-fucose = N-acetyl-alpha-neuraminosyl-(2->3)-beta-D-galactosyl-(1->4)-[alpha-L-fucosyl-(1->3)]-N-acetyl-beta-D-glucosamine + GDP + H(+) [RHEA:62836]
  a neolactoside VI(3)-alpha-NeuNAc-nLc6Cer + GDP-beta-L-fucose = a neolactoside VI(3)-alpha-NeuAc,III(3)-alphaFuc-nLc6Cer + GDP + H(+) [RHEA:48352]
  a neolactoside nLc4Cer(d18:1(4E)) + GDP-beta-L-fucose = a neolactoside III(3)-alpha-Fuc-nLc4Cer(d18:1(4E)) + GDP + H(+) [RHEA:48332]
  a neolactoside nLc6Cer(d18:1(4E)) + GDP-beta-L-fucose = a neolactoside III(3)-alpha-Fuc-nLc6Cer(d18:1(4E)) + GDP + H(+) [RHEA:48336]
Member: 4-galactosyl-N-acetylglucosaminide 3-alpha-L-fucosyltransferase (EC 2.4.1.152). Genes: ENSCSAG00000000607.1 (A0A0D9S960)
  an N-acetyl-alpha-neuraminyl-(2->3)-beta-D-galactosyl-(1->4)-N-acetyl-beta-D-glucosaminyl derivative + GDP-beta-L-fucose = an alpha-Neu5Ac-(2->3)-beta-D-Gal-(1->4)-[alpha-L-Fuc-(1->3)]-beta-D-GlcNAc derivative + GDP + H(+) [RHEA:56076]
  a beta-D-galactosyl-(1->4)-N-acetyl-beta-D-glucosaminyl derivative + GDP-beta-L-fucose = a beta-D-galactosyl-(1->4)-[alpha-L-fucosyl-(1->3)]-N-acetyl-beta-D-glucosaminyl derivative + GDP + H(+) [RHEA:14257]
  an alpha-Neu5Ac-(2->3)-beta-D-Gal-(1->4)-beta-D-GlcNAc-(1->3)-beta-D-Gal-(1->4)-beta-D-GlcNAc derivative + GDP-beta-L-fucose = an alpha-Neu5Ac-(2->3)-beta-D-Gal-(1->4)-beta-D-GlcNAc-(1->3)-beta-D-Gal-(1->4)-[alpha-L-Fuc-(1->3)]-beta-D-GlcNAc derivative + GDP + H(+) [RHEA:68044]
  an alpha-Neu5Ac-(2->3)-beta-D-Gal-(1->4)-beta-D-GlcNAc6S derivative + GDP-beta-L-fucose = an alpha-Neu5Ac-(2->3)-beta-D-Gal-(1->4)-[alpha-L-Fuc-(1->3)]-beta-D-GlcNAc6S derivative + GDP + H(+) [RHEA:62004]
Member. Genes: ENSCSAG00000016881.1 (A0A0D9RWE1), ENSCSAG00000017524.1 (A0A0D9RY64)
  N(4)-(alpha-D-Man-(1->2)-alpha-D-Man-(1->2)-alpha-D-Man-(1->3)-[alpha-D-Man-(1->2)-alpha-D-Man-(1->3)-[alpha-D-Man-(1->2)-alpha-D-Man-(1->6)]-alpha-D-Man-(1->6)]-beta-D-Man-(1->4)-beta-D-GlcNAc-(1->4)-beta-D-GlcNAc)-L-asparaginyl-[protein] (N-glucan mannose isomer 9A1,2,3B1,2,3) + UDP-alpha-D-glucose = N(4)-(alpha-D-Glc-(1->3)-alpha-D-Man-(1->2)-alpha-D-Man-(1->2)-alpha-D-Man-(1->3)-[alpha-D-Man-(1->2)-alpha-D-Man-(1->3)-[alpha-D-Man-(1->2)-alpha-D-Man-(1->6)]-alpha-D-Man-(1->6)]-beta-D-Man-(1->4)-beta-D-GlcNAc-(1->4)-beta-D-GlcNAc)-L-asparaginyl-[protein] + UDP + H(+) [RHEA:61304]
Member: EGF-domain serine xylosyltransferase (EC 2.4.2.63); EGF-domain serine glucosyltransferase (EC 2.4.1.376). Genes: ENSCSAG00000017480.1 (A0A0D9RY22), ENSCSAG00000002956.1 (A0A0D9S2J5)
  L-seryl-[EGF-like domain protein] + UDP-alpha-D-xylose = 3-O-(beta-D-xylosyl)-L-seryl-[EGF-like domain protein] + UDP + H(+) [RHEA:62016]
  L-seryl-[EGF-like domain protein] + UDP-alpha-D-glucose = 3-O-(beta-D-glucosyl)-L-seryl-[EGF-like domain protein] + UDP + H(+) [RHEA:58116]
Member: peptide-O-fucosyltransferase (EC 2.4.1.221). Genes: ENSCSAG00000007479.1 (A0A0D9R554), ENSCSAG00000008916.1 (A0A0D9R982), ENSCSAG00000012636.1 (A0A0D9RJM7), ENSCSAG00000015793.1 (A0A0D9RTD0)
  L-seryl-[protein] + GDP-beta-L-fucose = 3-O-(alpha-L-fucosyl)-L-seryl-[protein] + GDP + H(+) [RHEA:63644]
  L-threonyl-[protein] + GDP-beta-L-fucose = 3-O-(alpha-L-fucosyl)-L-threonyl-[protein] + GDP + H(+) [RHEA:70491]
Member: polyprenal reductase (EC 1.3.1.94); 3-oxo-5alpha-steroid 4-dehydrogenase (NADP(+)) (EC 1.3.1.22). Genes: ENSCSAG00000005010.1 (A0A0D9QY93)
  a di-trans,poly-cis-dolichal + NADP(+) = a di-trans,poly-cis-polyprenal + NADPH + H(+) [RHEA:80727]
  androst-4-ene-3,17-dione + NADPH + H(+) = 5alpha-androstan-3,17-dione + NADP(+) [RHEA:50816]
  17beta-hydroxy-5alpha-androstan-3-one + NADP(+) = testosterone + NADPH + H(+) [RHEA:50820]
  a 3-oxo-5alpha-steroid + NADP(+) = a 3-oxo-Delta(4)-steroid + NADPH + H(+) [RHEA:54384]
Other members. Genes: ENSCSAG00000003785.1 (A0A0D9QUW3), ENSCSAG00000003802.1 (A0A0D9QUY0), ENSCSAG00000003860.1 (A0A0D9QV36), ENSCSAG00000004622.1 (A0A0D9QX66), ENSCSAG00000007031.1 (A0A0D9R3W7), ENSCSAG00000007466.1 (A0A0D9R540), ENSCSAG00000008622.1 (A0A0D9R8E0), ENSCSAG00000010777.1 (A0A0D9REG0), ENSCSAG00000010984.1 (A0A0D9RF04), ENSCSAG00000011228.1 (A0A0D9RFP6), ENSCSAG00000013681.1 (A0A0D9RMJ8), ENSCSAG00000013972.1 (A0A0D9RNC0), ENSCSAG00000016279.1 (A0A0D9RUR3), ENSCSAG00000016800.1 (A0A0D9RW64), ENSCSAG00000017491.1 (A0A0D9RY33), ENSCSAG00000002882.1 (A0A0D9S2R7), ENSCSAG00000000897.1 (A0A0D9S8C1), ENSCSAG00000000133.1 (A0A0D9SAH0), ENSCSAG00000000057.1 (A0A0D9SAP4), ENSCSAG00000019060.1 (A0A0D9SCI3)

Pathway: protein glycosylation (protein modification) in Chlorocebus sabaeus.
